FMN biosynthesis in Microlunatus parietis

Class: Cofactor biosynthesis. Proteins placed by automatic annotation (unreviewed entries).

Sub-pathway: FMN from riboflavin (ATP route)
Step 1 of 1: riboflavin kinase (EC 2.7.1.26); FAD synthase (EC 2.7.7.2). Genes: BKA15_005662 (A0A7Y9ICY5)
  riboflavin + ATP = FMN + ADP + H(+) [RHEA:14357]
  FMN + ATP + H(+) = FAD + diphosphate [RHEA:17237]
